Target: SLC25A6
Organism: Homo sapiens
Evidence: text mining, prediction, high-throughput screens or automatic expansion of pathway diagrams; not curated as such by hand
Identifier: P12236
Protein name: ADP/ATP translocase 3

Text-mined or predicted regulation:
FOSB+JUN complex induces transcription of SLC25A6 [ExTRI; PMID 11104700]
FOSB+JUNB complex induces transcription of SLC25A6 [ExTRI; PMID 11104700]
FOSB+JUND complex induces transcription of SLC25A6 [ExTRI; PMID 11104700]
FOSL1+JUN complex induces transcription of SLC25A6 [ExTRI; PMID 11104700]
FOSL1+JUNB complex induces transcription of SLC25A6 [ExTRI; PMID 11104700]
FOSL1+JUND complex induces transcription of SLC25A6 [ExTRI; PMID 11104700]
FOSL2+JUN complex induces transcription of SLC25A6 [ExTRI; PMID 11104700]
FOSL2+JUNB complex induces transcription of SLC25A6 [ExTRI; PMID 11104700]
FOSL2+JUND complex induces transcription of SLC25A6 [ExTRI; PMID 11104700]
FOS+JUN complex induces transcription of SLC25A6 [ExTRI; PMID 11104700]
FOS+JUNB complex induces transcription of SLC25A6 [ExTRI; PMID 11104700]
FOS+JUND complex induces transcription of SLC25A6 [ExTRI; PMID 11104700]
JUN complex induces transcription of SLC25A6 [ExTRI; PMID 11104700]
JUNB complex induces transcription of SLC25A6 [ExTRI; PMID 11104700]
JUNB+JUND complex induces transcription of SLC25A6 [ExTRI; PMID 11104700]
JUND complex induces transcription of SLC25A6 [ExTRI; PMID 11104700]
JUN+JUNB complex induces transcription of SLC25A6 [ExTRI; PMID 11104700]
JUN+JUND complex induces transcription of SLC25A6 [ExTRI; PMID 11104700]
Transcription factors without a cited paper, each regulates transcription of SLC25A6: ATF2, BCL11A, ELK4, HINFP, PBX3, SREBF1, STAT5A, USF2, ZBED1 [ReMap, DoRothEA confidence D]; BCL3, ESRRA [ENCODE-proximal]; E2F4 [PAZAR, DoRothEA confidence D]; EGR1 [ENCODE-proximal, ReMap, DoRothEA confidence D]; RXRA [JASPAR, ReMap, DoRothEA confidence C]